Galactose metabolism in Rhodopirellula bahusiensis

Class: Carbohydrate metabolism. Proteins placed by automatic annotation (unreviewed entries).

Member: UDP-glucose 4-epimerase (EC 5.1.3.2). Genes: galE (CEE69_14735, A0A2G1W6R7)
  UDP-alpha-D-glucose = UDP-alpha-D-galactose [RHEA:22168]
